Organism: Legionella brunensis. Proteins placed by automatic annotation (unreviewed entries).

Member: lipid IVA 3-deoxy-D-manno-octulosonic acid transferase (EC 2.4.99.12). Genes: Lbru_0022 (A0A0W0SV84)
  lipid IVA (E. coli) + CMP-3-deoxy-beta-D-manno-octulosonate = alpha-Kdo-(2->6)-lipid IVA (E. coli) + CMP + H(+) [RHEA:28066]
Member: 3-deoxy-D-manno-octulosonic acid kinase (EC 2.7.1.166). Genes: kdkA (Lbru_1122, A0A0W0SNJ5)
  an alpha-Kdo-(2->6)-lipid IVA + ATP = a 4-O-phospho-alpha-Kdo-(2->6)-lipid IVA + ADP + H(+) [RHEA:74271]

Pathway: LPS core biosynthesis (bacterial outer membrane biogenesis) in Legionella brunensis.
